RNA processing > messenger ribonucleoparticle (mRNP) export > TREX/THO mRNP trafficking complex
Punica granatum, MapMan bin assignment (PLAZA 5.0)

Identifier: 16.10.1
Parent bin: RNA processing > messenger ribonucleoparticle (mRNP) export
Child terms with annotated genes: RNA processing > messenger ribonucleoparticle (mRNP) export > TREX/THO mRNP trafficking complex > THO subcomplex (7); RNA processing > messenger ribonucleoparticle (mRNP) export > TREX/THO mRNP trafficking complex > mRNA export adaptor activities (5); RNA processing > messenger ribonucleoparticle (mRNP) export > TREX/THO mRNP trafficking complex > helicase (UAP56) (2); RNA processing > messenger ribonucleoparticle (mRNP) export > TREX/THO mRNP trafficking complex > UAP56-associated mRNA export factor (MOS11) (1); RNA processing > messenger ribonucleoparticle (mRNP) export > TREX/THO mRNP trafficking complex > regulatory mRNA export factor (SDE5) (2); RNA processing > messenger ribonucleoparticle (mRNP) export > TREX/THO mRNP trafficking complex > regulatory mRNA export factor (ZC11A) (2)

RNA processing > messenger ribonucleoparticle (mRNP) export > TREX/THO mRNP trafficking complex > THO subcomplex (7):
PGR004G0903, PGR004G2116, PGR031G1897, PGR031G3177, PGR083G0512, PGR098G0001, PGR142G4089

RNA processing > messenger ribonucleoparticle (mRNP) export > TREX/THO mRNP trafficking complex > mRNA export adaptor activities (5):
- PGR031G1480
- PGR042G1877
- PGR042G1980
- PGR102G3154
- PGR142G4421

RNA processing > messenger ribonucleoparticle (mRNP) export > TREX/THO mRNP trafficking complex > helicase (UAP56) (2):
PGR044G2045, PGR044G0202

RNA processing > messenger ribonucleoparticle (mRNP) export > TREX/THO mRNP trafficking complex > UAP56-associated mRNA export factor (MOS11) (1):
- PGR004G1949

RNA processing > messenger ribonucleoparticle (mRNP) export > TREX/THO mRNP trafficking complex > regulatory mRNA export factor (SDE5) (2):
PGR004G2376, PGR119G1117

RNA processing > messenger ribonucleoparticle (mRNP) export > TREX/THO mRNP trafficking complex > regulatory mRNA export factor (ZC11A) (2):
- PGR031G0955
- PGR142G0735
